Heme O biosynthesis in Hanstruepera neustonica

Class: Porphyrin-containing compound metabolism. Proteins placed by automatic annotation (unreviewed entries).

Sub-pathway: heme O from protoheme
Step 1 of 1: heme o synthase (EC 2.5.1.141). Genes: cyoE (C1T31_06710, A0A2K1E159)
  heme b + (2E,6E)-farnesyl diphosphate + H2O = Fe(II)-heme o + diphosphate [RHEA:28070]
